MapMan bin: Protein homeostasis > ubiquitin-proteasome system > ubiquitin-fold protein conjugation > HUB conjugation > ubiquitin-fold protein (HUB)
Species: Erigeron canadensis
Database: MapMan bin assignment (PLAZA 5.0)
Identifier: 19.2.2.4.1
Parent bin: Protein homeostasis > ubiquitin-proteasome system > ubiquitin-fold protein conjugation > HUB conjugation

Genes assigned to this bin (1):
- ECA238G0827
